# Neuroactive ligand signaling - Theileria annulata
KEGG pathway tan04082
Organism: Theileria annulata (Eukaryotes > Protists > Alveolates > Apicomplexans)
Projected from a reference pathway through KEGG orthologs, so not all of it need apply to this organism.
Class: Environmental Information Processing > Signaling molecules and interaction

[Interactions and regulation (reference wiring, genes placed by orthology)]
- L-Glutamate is linked to TA10315 [SLC1A1] (relation type not given).

[Genes]
- TA12860: cAMP-dependent protein kinase catalytic subunit, putative [K04345; EC 2.7.11.11]
- TA14790: camp-dependent protein kinase, beta-catalytic subunit, putative [K04345; EC 2.7.11.11]
- TA10315: sodium transporter, putative [K05612]
